Selenocompound metabolism - Yinghuangia sp. ASG 101
KEGG pathway yia00450
Organism: Yinghuangia sp. ASG 101 (Prokaryotes > Bacteria > Actinomycetota > Yinghuangia)
Genes are placed on KEGG's reference pathway by orthology. The organism may not use every step.
Class: Metabolism > Metabolism of other amino acids

## Reactions
* L-Selenocysteine => L-Alanine + Hydrogen selenide. L-Selenocysteine + Reduced acceptor <=> Hydrogen selenide + L-Alanine + Acceptor (R03599, EC 4.4.1.16). Catalysed by cysteine desulfurase / selenocysteine lyase: LO772_25175.
* Selenate => Adenylyl selenate. ATP + Selenate <=> Diphosphate + Adenylyl selenate (R04929, EC 2.7.7.4). Catalysed by bifunctional enzyme CysN/CysC: cysN (LO772_07060), cysN (LO772_16685); sulfate adenylyltransferase subunit 1: LO772_09300; sulfate adenylyltransferase subunit 2: cysD (LO772_07065), cysD (LO772_09295), cysD (LO772_16680), cysD (LO772_29940).
* Se-Methyl-L-selenocysteine => Methaneselenol. Se-Methyl-L-selenocysteine + H2O <=> Pyruvate + Ammonia + Methaneselenol (R09366, EC 4.4.1.1). Catalysed by cystathionine gamma-lyase: LO772_18165.
* L-Selenocysteine => L-Selenocystathionine. O-Phosphorylhomoserine + L-Selenocysteine <=> L-Selenocystathionine + Orthophosphate (R04944, EC 2.5.1.48). Catalysed by cystathionine gamma-synthase: LO772_20780.
* Selenohomocysteine => L-Selenomethionine. Selenohomocysteine + 5-Methyltetrahydropteroyltri-L-glutamate <=> L-Selenomethionine + Tetrahydropteroyltri-L-glutamate (R09365, EC 2.1.1.13, 2.1.1.14). Catalysed by 5-methyltetrahydrofolate--homocysteine methyltransferase: metH (LO772_28220); 5-methyltetrahydropteroyltriglutamate--homocysteine methyltransferase: metE (LO772_33920).
* L-Selenomethionine => Methaneselenol. L-Selenomethionine + H2O <=> Methaneselenol + Ammonia + 2-Oxobutanoate (R04770, EC 4.4.1.1). Catalysed by cystathionine gamma-lyase: LO772_18165.
* L-Selenomethionine => Selenomethionyl-tRNA(Met). ATP + L-Selenomethionine + tRNA(Met) <=> AMP + Diphosphate + Selenomethionyl-tRNA(Met) (R04773, EC 6.1.1.10). Catalysed by methionyl-tRNA synthetase: metG (LO772_12350).
* L-Selenocysteine => L-Selenocystathionine. O-Succinyl-L-homoserine + L-Selenocysteine <=> L-Selenocystathionine + Succinate (R04946, EC 2.5.1.48). Catalysed by cystathionine gamma-synthase: LO772_20780.
* Selenite => Hydrogen selenide. Hydrogen selenide + 3 NADP+ + 3 H2O <=> Selenite + 3 NADPH + 5 H+ (R03596, EC 1.8.1.9). Catalysed by thioredoxin reductase (NADPH): trxB (LO772_17980), trxB (LO772_27065), LO772_35350.
* Methylselenic acid => Methaneselenol. 2 NADPH + 2 H+ + Methylselenic acid <=> 2 NADP+ + 2 H2O + Methaneselenol (R09372, EC 1.8.1.9). Catalysed by thioredoxin reductase (NADPH): trxB, LO772_35350.
